External stimuli response > pathogen > effector-triggered immunity (ETI) network > RIN4-RPM1 immune signalling
Brachypodium distachyon, MapMan bin assignment (PLAZA 5.0)

Identifier: 26.9.2.2
Parent bin: External stimuli response > pathogen > effector-triggered immunity (ETI) network
Child terms with annotated genes: External stimuli response > pathogen > effector-triggered immunity (ETI) network > RIN4-RPM1 immune signalling > RPM1-interacting factor (RIN4) (4); External stimuli response > pathogen > effector-triggered immunity (ETI) network > RIN4-RPM1 immune signalling > RIN4-protein kinase (RIPK) (1); External stimuli response > pathogen > effector-triggered immunity (ETI) network > RIN4-RPM1 immune signalling > RIN4-regulatory factor (GCN4) (1)

External stimuli response > pathogen > effector-triggered immunity (ETI) network > RIN4-RPM1 immune signalling > RPM1-interacting factor (RIN4) (4):
LOC100822771 LOC100829659 LOC100831447 LOC100831924

External stimuli response > pathogen > effector-triggered immunity (ETI) network > RIN4-RPM1 immune signalling > RIN4-protein kinase (RIPK) (1):
- LOC100837209 (serine/threonine-protein kinase RIPK)

External stimuli response > pathogen > effector-triggered immunity (ETI) network > RIN4-RPM1 immune signalling > RIN4-regulatory factor (GCN4) (1):
- LOC100827648 (ABC transporter F family member 4)
